Organism: Aspergillus cristatus. Proteins placed by automatic annotation (unreviewed entries).

Other members. Genes: SI65_09767 (A0A1E3B1G4), SI65_04240 (A0A1E3BJV7), SI65_03243 (A0A1E3BNC1)

Pathway: oxidative phosphorylation (energy metabolism) in Aspergillus cristatus.
